A KEGG organism pathway
Organism: Afipia carboxidovorans OM4 (Prokaryotes > Bacteria > Alphaproteobacteria > Afipia)
The steps and any description are KEGG's general ones. This genome's genes are matched to them by orthology.

[Reaction sequence 1]
1) Acetyl-CoA + Oxaloacetate <=> Citrate. Citrate + CoA <=> Acetyl-CoA + H2O + Oxaloacetate (R00351, EC 2.3.3.1, 2.3.3.5). Catalysed by citrate synthase: gltA (OCA4_c20520); 2-methylcitrate synthase: prpC (OCA4_c10230).
2) Citrate <=> cis-Aconitate. Citrate <=> cis-Aconitate + H2O (R01325, EC 4.2.1.3). Catalysed by aconitate hydratase: acnA (OCA4_c33210).
3) cis-Aconitate <=> Isocitrate. Isocitrate <=> cis-Aconitate + H2O (R01900, EC 4.2.1.3). Catalysed by aconitate hydratase: acnA.
4) Isocitrate => Glyoxylate. Isocitrate <=> Succinate + Glyoxylate (R00479, EC 4.1.3.1). Catalysed by isocitrate/methylisocitrate lyase: aceA (OCA4_c10710).
5) Acetyl-CoA + Glyoxylate <=> (S)-Malate. (S)-Malate + CoA <=> Acetyl-CoA + H2O + Glyoxylate (R00472, EC 2.3.3.9). Catalysed by malate synthase: glcB (OCA4_c07280).
6) (S)-Malate <=> Oxaloacetate. (S)-Malate + NAD+ <=> Oxaloacetate + NADH + H+ (R00342, EC 1.1.1.37). Catalysed by malate dehydrogenase: mdh (OCA4_c33110).

[Reaction sequence 2 (genes listed for only part of it)]
1) D-Ribulose 1,5-bisphosphate => 2-Phosphoglycolate + 3-Phospho-D-glycerate. D-Ribulose 1,5-bisphosphate + Oxygen <=> 3-Phospho-D-glycerate + 2-Phosphoglycolate (R03140, EC 4.1.1.39). Catalysed by ribulose-bisphosphate carboxylase large chain: cbbL (OCA4_pHCG3B00470); ribulose-bisphosphate carboxylase small chain: cbbS (OCA4_pHCG3B00480).
2) 2-Phosphoglycolate => Glycolate. 2-Phosphoglycolate + H2O <=> Glycolate + Orthophosphate (R01334, EC 3.1.3.18). Catalysed by phosphoglycolate phosphatase: gph (OCA4_c15300), gph (OCA4_pHCG3B00510).
3) Glycolate + Oxygen <=> Glyoxylate + Hydrogen peroxide (R00475, EC 1.1.3.15). Catalysed by glycolate dehydrogenase FAD-linked subunit: glcD1 (OCA4_c08320); glycolate dehydrogenase FAD-binding subunit: glcE (OCA4_c08330); glycolate dehydrogenase iron-sulfur subunit: glcF (OCA4_c08340).
4) Hydrogen peroxide => Oxygen. 2 Hydrogen peroxide <=> Oxygen + 2 H2O (R00009, EC 1.11.1.6). Catalysed by catalase: katA (OCA4_c00340).
5) From the product of step 3: Glyoxylate + L-Glutamate => 2-Oxoglutarate + Glycine. Glycine + 2-Oxoglutarate <=> Glyoxylate + L-Glutamate (R00372, EC 2.6.1.44). Catalysed by alanine-glyoxylate transaminase / serine-glyoxylate transaminase / serine-pyruvate transaminase: sgaA1 (OCA4_c13760), sgaA2 (OCA4_c13780).
* Alternative to step 5: Glyoxylate => Glycine. L-Alanine + Glyoxylate <=> Pyruvate + Glycine (R00369, EC 2.6.1.44). Catalysed by alanine-glyoxylate transaminase / serine-glyoxylate transaminase / serine-pyruvate transaminase: sgaA1, sgaA2.
6) Glycine => L-Serine. 5,10-Methylenetetrahydrofolate + Glycine + H2O <=> Tetrahydrofolate + L-Serine (R00945, EC 2.1.2.1). Catalysed by glycine hydroxymethyltransferase: glyA (OCA4_c21570).
7) L-Serine + Glyoxylate <=> Hydroxypyruvate + Glycine (R00588, EC 2.6.1.45). Catalysed by alanine-glyoxylate transaminase / serine-glyoxylate transaminase / serine-pyruvate transaminase: sgaA1, sgaA2.
8) Hydroxypyruvate => D-Glycerate. D-Glycerate + NAD+ <=> Hydroxypyruvate + NADH + H+ (R01388, EC 1.1.1.26). Catalysed by glyoxylate reductase: gyaR1 (OCA4_c00400).
9) D-Glycerate => 3-Phospho-D-glycerate. Reaction R01514. No gene is listed for this step.
10) From the product of step 7: Glycine => Ammonia. Glycine + Tetrahydrofolate + NAD+ <=> 5,10-Methylenetetrahydrofolate + Ammonia + CO2 + NADH + H+ (R01221, EC 1.4.1.27). Catalysed by glycine cleavage system P protein (glycine dehydrogenase): gcvP (OCA4_c25500); dihydrolipoyl dehydrogenase: lpd1 (OCA4_c17520), lpd2 (OCA4_c33070); glycine cleavage system T protein (aminomethyltransferase): gcvT (OCA4_c25480); glycine cleavage system H protein: gcvH (OCA4_c25490).

[Further reactions]
* Acetyl-CoA => Acetoacetyl-CoA. 2 Acetyl-CoA <=> CoA + Acetoacetyl-CoA (R00238, EC 2.3.1.9). Catalysed by acetyl-CoA C-acetyltransferase: phbA (OCA4_c04020), fadA2 (OCA4_c27450), OCA4_c29240.
* Acetoacetyl-CoA => (R)-3-Hydroxybutanoyl-CoA. (R)-3-Hydroxybutanoyl-CoA + NADP+ <=> Acetoacetyl-CoA + NADPH + H+ (R01977, EC 1.1.1.36). Catalysed by acetoacetyl-CoA reductase: phbB1 (OCA4_c04030), phbB2 (OCA4_c30350).
* (2S)-Ethylmalonyl-CoA <=> (2R)-Ethylmalonyl-CoA (R09979, EC 5.1.99.1). Catalysed by methylmalonyl-CoA/ethylmalonyl-CoA epimerase: OCA4_c20810.
* (S)-Methylmalonyl-CoA => (R)-Methylmalonyl-CoA. (R)-Methylmalonyl-CoA <=> (S)-Methylmalonyl-CoA (R02765, EC 5.1.99.1). Catalysed by methylmalonyl-CoA/ethylmalonyl-CoA epimerase: OCA4_c20810.
* Glyoxylate => 2-Hydroxy-3-oxopropanoate. 2 Glyoxylate <=> 2-Hydroxy-3-oxopropanoate + CO2 (R00013, EC 4.1.1.47). Catalysed by tartronate-semialdehyde synthase: gcl (OCA4_c14990).
* Formate <=> CO2. Formate + NAD+ <=> H+ + CO2 + NADH (R00519, EC 1.17.1.9). Catalysed by formate dehydrogenase major subunit: fdhA1 (OCA4_c13060), fdhA2 (OCA4_c13660), fdoG (OCA4_c28090); formate dehydrogenase iron-sulfur subunit: fdhB (OCA4_c13070), fdoH (OCA4_c28080); formate dehydrogenase subunit gamma: OCA4_c28070; formate dehydrogenase beta subunit: nuoF1 (OCA4_c13650).
* Oxalyl-CoA => Formyl-CoA. Oxalyl-CoA <=> Formyl-CoA + CO2 (R01908, EC 4.1.1.8). Catalysed by oxalyl-CoA decarboxylase: oxc (OCA4_c15100).
* Formyl-CoA => Oxalyl-CoA + Formate. Formyl-CoA + Oxalate <=> Formate + Oxalyl-CoA (R07290, EC 2.8.3.16). Catalysed by formyl-CoA transferase: frc (OCA4_c15110).
* Glycolate => Glyoxylate. Glycolate + Acceptor <=> Glyoxylate + Reduced acceptor (R00476, EC 1.1.99.14). Catalysed by glycolate dehydrogenase FAD-linked subunit: glcD1; glycolate dehydrogenase FAD-binding subunit: glcE; glycolate dehydrogenase iron-sulfur subunit: glcF.
* Glycolate <=> Glyoxylate. Glycolate + NAD+ <=> Glyoxylate + NADH + H+ (R00717, EC 1.1.1.26). Catalysed by glyoxylate reductase: gyaR1.
* L-Glutamate => L-Glutamine. ATP + L-Glutamate + Ammonia <=> ADP + Orthophosphate + L-Glutamine (R00253, EC 6.3.1.2). Catalysed by glutamine synthetase: glnA (OCA4_c21160).
* Hydroxypyruvate <=> 2-Hydroxy-3-oxopropanoate (R01394, EC 5.3.1.22). Catalysed by hydroxypyruvate isomerase: OCA4_c15000.
* D-Glycerate <=> 2-Hydroxy-3-oxopropanoate. D-Glycerate + NAD+ <=> 2-Hydroxy-3-oxopropanoate + NADH + H+ (R01745, EC 1.1.1.60). Catalysed by 2-hydroxy-3-oxopropionate reductase: glxR (OCA4_c15010).
* D-Glycerate <=> 2-Hydroxy-3-oxopropanoate. D-Glycerate + NADP+ <=> 2-Hydroxy-3-oxopropanoate + NADPH + H+ (R01747, EC 1.1.1.60). Catalysed by 2-hydroxy-3-oxopropionate reductase: glxR.
* D-Glycerate => 2-Phospho-D-glycerate. D-Glycerate + ATP <=> 2-Phospho-D-glycerate + ADP (R08572, EC 2.7.1.165). Catalysed by glycerate 2-kinase: ttuD (OCA4_c06880).
* Acetate => Acetyl-CoA. ATP + Acetate + CoA <=> AMP + Diphosphate + Acetyl-CoA (R00235, EC 6.2.1.1). Catalysed by acetyl-CoA synthetase: acsA (OCA4_c01950).
* N-Formylderivatives => Formate. Formamide + H2O <=> Formate + Ammonia (R00524, EC 3.5.1.49). Catalysed by formamidase: fmdA (OCA4_c10110).
* N-Formylderivatives => Formate. 10-Formyltetrahydrofolate + H2O <=> Formate + Tetrahydrofolate (R00944, EC 3.5.1.10). Catalysed by formyltetrahydrofolate deformylase: purU (OCA4_c26580).
* meso-Tartaric acid <=> 2-Hydroxy-3-oxosuccinate. meso-Tartaric acid + NAD+ <=> 2-Hydroxy-3-oxosuccinate + NADH + H+ (R02545, EC 1.1.1.93). Catalysed by tartrate dehydrogenase/decarboxylase / D-malate dehydrogenase: ttuC1 (OCA4_c01530), ttuC2 (OCA4_c20990).
* (R,R)-Tartaric acid <=> 2-Hydroxy-3-oxosuccinate. (R,R)-Tartaric acid + NAD+ <=> 2-Hydroxy-3-oxosuccinate + NADH + H+ (R06180, EC 1.1.1.93). Catalysed by tartrate dehydrogenase/decarboxylase / D-malate dehydrogenase: ttuC1, ttuC2.

This pathway is Glyoxylate and dicarboxylate metabolism - Afipia carboxidovorans OM4.
KEGG pathway oco00630
Class: Metabolism > Carbohydrate metabolism

[Modules complete in this genome]
* Glyoxylate cycle (M00012)
* Glycine cleavage system (M00621)
